Alanine, aspartate and glutamate metabolism in unclassified Lachnoclostridium (metagenomic species pangenome msp_0705)
Subsystem of Gut microbiome atlas model msp_0705, a genome-scale metabolic model of unclassified Lachnoclostridium (metagenomic species pangenome msp_0705). It holds 13 reactions.
The model file names no subsystems; reactions are grouped by the subsystem or pathway that their identifiers have in BiGG, VMH, KEGG or MetaCyc, so a group may be only a fragment of its pathway.

1. L-Glutamate:NADP+ oxidoreductase (deaminating) (rxn00184), EC 1.4.1.3, 1.4.1.4
   NADPH + NH3 + 2-Oxoglutarate + H+ → H2O + NADP + L-Glutamate  (cytosol)

2. L-Glutamate:ammonia ligase (ADP-forming) (rxn00187), EC 6.3.1.2
   ATP + NH3 + L-Glutamate → ADP + Phosphate + L-Glutamine + H+  (cytosol)

3. L-Glutamate:NADP+ oxidoreductase (transaminating) (rxn00085), EC 1.4.1.13
   NADPH + 2-Oxoglutarate + L-Glutamine + H+ → NADP + 2 L-Glutamate  (cytosol)

4. L-Aspartate:2-oxoglutarate aminotransferase (rxn00260), EC 2.6.1.1
   2-Oxoglutarate + L-Aspartate ⇌ L-Glutamate + Oxaloacetate  (cytosol)

5. 4-Aminobutanoate:2-oxoglutarate aminotransferase (rxn01204), EC 2.6.1.19
   2-Oxoglutarate + GABA ⇌ L-Glutamate + 4-Oxobutanoate  (cytosol)

6. L-Glutamine amidohydrolase (rxn00189), EC 3.5.1.2, 3.5.1.38, 6.3.5.5
   H2O + L-Glutamine → NH3 + L-Glutamate  (cytosol)

7. L-aspartate:L-glutamine amido-ligase (AMP-forming) (rxn00416), EC 6.3.5.4
   H2O + ATP + L-Aspartate + L-Glutamine → PPi + AMP + L-Glutamate + L-Asparagine  (cytosol)

8. L-Asparagine amidohydrolase (rxn00342), EC 3.5.1.1, 3.5.1.38
   H2O + L-Asparagine → NH3 + L-Aspartate  (cytosol)

9. L-Aspartate:ammonia ligase (AMP-forming) (rxn00340), EC 6.3.1.1
   ATP + NH3 + L-Aspartate → PPi + AMP + L-Asparagine  (cytosol)

10. L-Aspartate ammonia-lyase (rxn00347), EC 3.5.1.38, 4.3.1.1
   L-Aspartate → NH3 + Fumarate  (cytosol)

11. L-Citrulline:L-aspartate ligase (AMP-forming) (rxn01434), EC 6.3.4.5
   ATP + L-Aspartate + Citrulline ⇌ PPi + AMP + L-Argininosuccinate  (cytosol)

12. N-(L-Argininosuccinate) arginie-lyase (rxn00802), EC 4.3.2.1
   L-Argininosuccinate → L-Arginine + Fumarate  (cytosol)

13. L-Glutamine:D-fructose-6-phosphate aminotransferase (hexose (rxn00555), EC 2.6.1.16
   L-Glutamine + D-fructose-6-phosphate → L-Glutamate + D-Glucosamine phosphate  (cytosol)